Pantothenate and CoA biosynthesis - Bradyrhizobium amphicarpaeae
KEGG pathway brq00770
Organism: Bradyrhizobium amphicarpaeae (Prokaryotes > Bacteria > Alphaproteobacteria > Bradyrhizobium)
Projected from a reference pathway through KEGG orthologs, so not all of it need apply to this organism.
Class: Metabolism > Metabolism of cofactors and vitamins

Coenzyme A biosynthesis, pantothenate => CoA (module M00120, complete in this genome)
1. Pantothenate => D-4'-Phosphopantothenate. ATP + Pantothenate <=> ADP + D-4'-Phosphopantothenate (R03018, EC 2.7.1.33). Catalysed by type I pantothenate kinase: coaA (CIT40_32165).
2. D-4'-Phosphopantothenate => (R)-4'-Phosphopantothenoyl-L-cysteine. CTP + D-4'-Phosphopantothenate + L-Cysteine <=> CMP + Diphosphate + (R)-4'-Phosphopantothenoyl-L-cysteine (R04231, EC 6.3.2.5). Catalysed by phosphopantothenoylcysteine decarboxylase / phosphopantothenate---cysteine ligase: coaBC (CIT40_31630).
3. (R)-4'-Phosphopantothenoyl-L-cysteine => Pantetheine 4'-phosphate. (R)-4'-Phosphopantothenoyl-L-cysteine <=> Pantetheine 4'-phosphate + CO2 (R03269, EC 4.1.1.36). Catalysed by phosphopantothenoylcysteine decarboxylase / phosphopantothenate---cysteine ligase: coaBC.
4. Pantetheine 4'-phosphate <=> Dephospho-CoA. ATP + Pantetheine 4'-phosphate <=> Diphosphate + Dephospho-CoA (R03035, EC 2.7.7.3). Catalysed by pantetheine-phosphate adenylyltransferase: coaD (CIT40_16015).
5. Dephospho-CoA => CoA. ATP + Dephospho-CoA <=> ADP + CoA (R00130, EC 2.7.1.24). Catalysed by dephospho-CoA kinase: coaE (CIT40_32245).

Pantothenate biosynthesis, valine/L-aspartate => pantothenate (module M00119, partly present)
1. L-Valine <=> 3-Methyl-2-oxobutanoic acid. L-Valine + 2-Oxoglutarate <=> 3-Methyl-2-oxobutanoic acid + L-Glutamate (R01214, EC 2.6.1.42). Catalysed by branched-chain amino acid aminotransferase: CIT40_01200, CIT40_04170.
2. 3-Methyl-2-oxobutanoic acid => 2-Dehydropantoate. Reaction R01226. No gene is listed for this step.
3. 2-Dehydropantoate <=> (R)-Pantoate. (R)-Pantoate + NADP+ <=> 2-Dehydropantoate + NADPH + H+ (R02472, EC 1.1.1.169). Catalysed by 2-dehydropantoate 2-reductase: CIT40_01710, CIT40_01805, CIT40_10290, panE (CIT40_15760), panE (CIT40_32530).
4. New starting compound: L-Aspartate => beta-Alanine. Reaction R00489. No gene is listed for this step.
5. (R)-Pantoate + beta-Alanine => Pantothenate. ATP + (R)-Pantoate + beta-Alanine <=> AMP + Diphosphate + Pantothenate (R02473, EC 6.3.2.1). Catalysed by pantoate--beta-alanine ligase: panC (CIT40_18105).

Further reactions
- 3-Aminopropanal => beta-Alanine. 3-Aminopropanal + NAD+ + H2O <=> beta-Alanine + NADH + H+ (R00904, EC 1.2.1.3). Catalysed by aldehyde dehydrogenase (NAD+): CIT40_03445, CIT40_08595.
- Pantetheine 4'-phosphate <=> Dephospho-CoA. Dephospho-CoA + H2O <=> Pantetheine 4'-phosphate + AMP (R03036, EC 3.6.1.9). Catalysed by nucleoside triphosphate diphosphatase: mazG (CIT40_15140).
- CoA + Apo-[acyl-carrier protein] => Acyl-carrier protein + Adenosine 3',5'-bisphosphate. CoA + Apo-[acyl-carrier protein] <=> Adenosine 3',5'-bisphosphate + Acyl-carrier protein (R01625, EC 2.7.8.7, 2.7.8.-). Catalysed by holo-[acyl-carrier protein] synthase: acpS (CIT40_17610); 4'-phosphopantetheinyl transferase: CIT40_05515.
- Pyruvate => (S)-2-Acetolactate. (S)-2-Acetolactate + CO2 <=> 2 Pyruvate (R00226, EC 2.2.1.6). Catalysed by acetolactate synthase I/II/III large subunit: CIT40_05185, CIT40_09305, CIT40_12805, CIT40_24360, CIT40_25875; acetolactate synthase I/III small subunit: ilvN (CIT40_24355).
- (S)-2-Acetolactate => (R)-2,3-Dihydroxy-3-methylbutanoate. (R)-2,3-Dihydroxy-3-methylbutanoate + NADP+ <=> (S)-2-Acetolactate + NADPH + H+ (R04439, EC 1.1.1.86). Catalysed by ketol-acid reductoisomerase: ilvC (CIT40_24335).
- (R)-2,3-Dihydroxy-3-methylbutanoate => 3-Methyl-2-oxobutanoic acid. (R)-2,3-Dihydroxy-3-methylbutanoate <=> 3-Methyl-2-oxobutanoic acid + H2O (R04441, EC 4.2.1.9). Catalysed by dihydroxy-acid dehydratase: ilvD (CIT40_15450), ilvD (CIT40_16290), ilvD (CIT40_22440).
- 5,6-Dihydrouracil => 3-Ureidopropionate. 5,6-Dihydrouracil + H2O <=> 3-Ureidopropionate (R02269, EC 3.5.2.2). Catalysed by dihydropyrimidinase: hydA (CIT40_10905), hydA (CIT40_11390).
- 3-Ureidopropionate => beta-Alanine. 3-Ureidopropionate + H2O <=> beta-Alanine + CO2 + Ammonia (R00905, EC 3.5.1.6). Catalysed by beta-ureidopropionase / N-carbamoyl-L-amino-acid hydrolase: CIT40_09075, CIT40_23410.
- Pantetheine => Pantetheine 4'-phosphate. ATP + Pantetheine <=> ADP + Pantetheine 4'-phosphate (R02971, EC 2.7.1.33). Catalysed by type I pantothenate kinase: coaA.
- N-((R)-Pantothenoyl)-L-cysteine => (R)-4'-Phosphopantothenoyl-L-cysteine. ATP + N-((R)-Pantothenoyl)-L-cysteine <=> ADP + (R)-4'-Phosphopantothenoyl-L-cysteine (R04391, EC 2.7.1.33). Catalysed by type I pantothenate kinase: coaA.

Modules complete in this genome
- Valine/isoleucine biosynthesis, pyruvate => valine / 2-oxobutanoate => isoleucine (M00019)
- Coenzyme A biosynthesis, pantothenate => CoA (M00120)
